MapMan bin: Protein homeostasis > proteolysis > protease inhibitor activities
Species: Beta vulgaris subsp. vulgaris
Database: MapMan bin assignment (MapMan store resource 534)
Identifier: 19.4.6
Parent bin: Protein homeostasis > proteolysis
Child terms with annotated genes: Protein homeostasis > proteolysis > protease inhibitor activities > Serpin protease inhibitor (3); Protein homeostasis > proteolysis > protease inhibitor activities > Kunitz protease inhibitor (23); Protein homeostasis > proteolysis > protease inhibitor activities > PR6 protease inhibitor (12); Protein homeostasis > proteolysis > protease inhibitor activities > Cystatin protease inhibitor (7)

Protein homeostasis > proteolysis > protease inhibitor activities > Serpin protease inhibitor (3):
bv1_013530_yzxh, bv9_221090_iirc, bv9_221080_aiwz

Protein homeostasis > proteolysis > protease inhibitor activities > Kunitz protease inhibitor (23):
- bv3_069440_cgoi
- bv6_147930_ssur
- bv6_154170_rnpy
- bv3_067080_znum
- bv6_153980_hihh
- bv9_210370_mizj
- bv3_069490_ieoe
- bv6_154010_aich
- bv3_069460_pdgi
- bv8_188700_tujs
- bv3_064220_ycqq
- bv3_059350_gtek
- bv6_153990_udjq
- bv6_154000_sfyg
- bv3_064180_dhqp
- bv9_210410_sisg
- bv3_069470_zcfr
- bv6_154030_yxie
- bv6_153970_criy
- bv6_154180_kpiu
- bv4_080640_nnrr
- bv3_069510_muoq
- bv3_069530_jufw

Protein homeostasis > proteolysis > protease inhibitor activities > PR6 protease inhibitor (12):
bv5_120640_tmyg, bv8_194010_psrm, bv5_120630_zrwq, bv5_120650_ntqp, bv9_216830_rexd, bv5_120660_zkjr, bv5_120680_dqeh, bv5_120690_mquo, bv5_120610_trqe, bv8_194020_jwkr, bv5_120700_icio, bv5_120670_pszo

Protein homeostasis > proteolysis > protease inhibitor activities > Cystatin protease inhibitor (7):
bv2_042350_ffyz, bv3_065330_zyca, bv4_074160_ejeh, bv4_074250_mtsh, bv8_184860_kwcq, bv8_184870_ppcx, bv9_208440_dmeh
